Malonyl-CoA biosynthesis in Limoniibacter endophyticus

Class: Lipid metabolism. Proteins placed by automatic annotation (unreviewed entries).

Sub-pathway: malonyl-CoA from acetyl-CoA
Step 1 of 1: biotin carboxylase (EC 6.3.4.14). Genes: GCM10010136_01450 (A0A8J3DKK1)
  N(6)-biotinyl-L-lysyl-[protein] + hydrogencarbonate + ATP = N(6)-carboxybiotinyl-L-lysyl-[protein] + ADP + phosphate + H(+) [RHEA:13501]
Step 1 of 1: acetyl-CoA carboxytransferase (EC 2.1.3.15). Genes: accA (GCM10010136_27110, A0A8J3DPB0), accD (GCM10010136_10480, A0A8J3DQJ6)
  N(6)-carboxybiotinyl-L-lysyl-[protein] + acetyl-CoA = N(6)-biotinyl-L-lysyl-[protein] + malonyl-CoA [RHEA:54728]
